Organism: Ananas comosus
Source: MapMan bin assignment (PLAZA 5.0)

Genes assigned to this bin (1):
- Aco000239

MapMan bin: Photosynthesis > photophosphorylation > photosystem II > photosynthetic acclimation > non-photochemical quenching (NPQ) > qE/qZ-type quenching > regulatory protein (FLAP1)
Identifier: 1.1.1.5.3.1.4
Parent bin: Photosynthesis > photophosphorylation > photosystem II > photosynthetic acclimation > non-photochemical quenching (NPQ) > qE/qZ-type quenching
